A KEGG organism pathway
Organism: Flagellimonas ulvae (Prokaryotes > Bacteria > Bacteroidota > Flagellimonas)
Genes are placed on KEGG's reference pathway by orthology. The organism may not use every step.
Only part of this genome's gene assignments is listed here.

## Reactions
- Enzyme N6-(dihydrolipoyl)lysine => Enzyme N6-(lipoyl)lysine. Enzyme N6-(dihydrolipoyl)lysine + NAD+ <=> Enzyme N6-(lipoyl)lysine + NADH + H+ (R07618, EC 1.8.1.4). Catalysed by dihydrolipoyl dehydrogenase: lpdA (ACOKFD_00325), lpdA (ACOKFD_04060).
- (R)-Methylmalonyl-CoA <=> Succinyl-CoA (R00833, EC 5.4.99.2). Catalysed by methylmalonyl-CoA mutase: scpA (ACOKFD_05735).
- Acetyl-CoA <=> Acetoacetyl-CoA. 2 Acetyl-CoA <=> CoA + Acetoacetyl-CoA (R00238, EC 2.3.1.9). Catalysed by acetyl-CoA C-acetyltransferase: ACOKFD_00885.

The pathway described above: Valine, leucine and isoleucine degradation - Flagellimonas ulvae
KEGG pathway fue00280
Class: Metabolism > Amino acid metabolism
